A KEGG organism pathway
Organism: Mycolicibacterium thermoresistibile (Prokaryotes > Bacteria > Actinomycetota > Mycolicibacterium)
The steps and any description are KEGG's general ones. This genome's genes are matched to them by orthology.

Reactions:
- Methylphosphonate => alpha-D-Ribose 1-methylphosphonate 5-triphosphate. ATP + Methylphosphonate <=> alpha-D-Ribose 1-methylphosphonate 5-triphosphate + Adenine (R10185, EC 2.7.8.37). Catalysed by alpha-D-ribose 1-methylphosphonate 5-triphosphate synthase subunit PhnI: 4412656_02115; alpha-D-ribose 1-methylphosphonate 5-triphosphate synthase subunit PhnH: 4412656_02114; alpha-D-ribose 1-methylphosphonate 5-triphosphate synthase subunit PhnG: 4412656_02113.
- alpha-D-Ribose 1-methylphosphonate 5-triphosphate => alpha-D-Ribose 1-methylphosphonate 5-phosphate. alpha-D-Ribose 1-methylphosphonate 5-triphosphate + H2O <=> alpha-D-Ribose 1-methylphosphonate 5-phosphate + Diphosphate (R10186, EC 3.6.1.63). Catalysed by alpha-D-ribose 1-methylphosphonate 5-triphosphate diphosphatase: 4412656_02119.
- alpha-D-Ribose 1-methylphosphonate 5-phosphate => Methane + alpha-D-Ribose 1,2-cyclic phosphate 5-phosphate. alpha-D-Ribose 1-methylphosphonate 5-phosphate + S-Adenosyl-L-methionine + Reduced acceptor <=> alpha-D-Ribose 1,2-cyclic phosphate 5-phosphate + Methane + L-Methionine + 5'-Deoxyadenosine + Acceptor (R10204, EC 4.7.1.1). Catalysed by alpha-D-ribose 1-methylphosphonate 5-phosphate C-P lyase: 4412656_02116.
- N-Monomethyl-2-aminoethylphosphonate => Phosphonoacetaldehyde. N-Monomethyl-2-aminoethylphosphonate + Oxygen + H2O <=> Phosphonoacetaldehyde + Methylamine + Hydrogen peroxide (R13384, EC 1.5.3.27). Catalysed by 2-(methylaminoethyl)phosphonate oxidase: 4412656_00299.
- 2-Aminoethylphosphonate => Phosphonoacetaldehyde. 2-Aminoethylphosphonate + Oxygen + H2O <=> Phosphonoacetaldehyde + Ammonia + Hydrogen peroxide (R13389, EC 1.5.3.27). Catalysed by 2-(methylaminoethyl)phosphonate oxidase: 4412656_00299.

Name of this pathway: Phosphonate and phosphinate metabolism - Mycolicibacterium thermoresistibile
KEGG pathway mthn00440
Class: Metabolism > Metabolism of other amino acids
